Organism: Hydrococcus rivularis NIES-593. Proteins placed by automatic annotation (unreviewed entries).

Member: 15-cis-phytoene desaturase (EC 1.3.5.5). Genes: NIES593_22795 (A0A1U7H734)
  2 a plastoquinone + 15-cis-phytoene = 9,9',15-tri-cis-zeta-carotene + 2 a plastoquinol [RHEA:30287]
Member: 9,9'-di-cis-zeta-carotene desaturase (EC 1.3.5.6). Genes: NIES593_04620 (A0A1U7HPU3)
  9,9'-di-cis-zeta-carotene + 2 a quinone = 7,7',9,9'-tetra-cis-lycopene + 2 a quinol [RHEA:30955]

Pathway: lycopene biosynthesis (carotenoid biosynthesis) in Hydrococcus rivularis NIES-593.
